MapMan bin: Amino acid metabolism > amino acid degradation > cysteine > mercaptopyruvate sulfurtransferase
Species: Cucumis sativus
Database: MapMan bin assignment (MapMan store resource 536)
Identifier: 4.6.6.1
Parent bin: Amino acid metabolism > amino acid degradation > cysteine

Genes assigned to this bin (1):
- csav3_3g018980
